phaeogem Schizocladia ischiensis: nitric oxide biosynthesis II (mammals)
Organism: Schizocladia ischiensis
3 reactions and 8 genes.

- L-arginino-succinate <-> L-arginine + fumarate in the cytosol. N-(L-Argininosuccinate) arginie-lyase, encoded by S_ischiensis_contig1_364_1.
- 2 L-arginine + 3 NADPH + H+ + 4 dioxygen -> 2 L-citrulline + 2 nitric oxide + 3 NADP+ + 4 H2O in the cytosol. nitric-oxide synthase, encoded by (S_ischiensis_contig6_16357_1) or (S_ischiensis_contig42_12736_1 and S_ischiensis_contig42_12734_1 and S_ischiensis_contig42_12735_1 and S_ischiensis_contig42_12737_1).
- L-aspartate + L-citrulline + ATP -> H+ + L-arginino-succinate + diphosphate + AMP in the cytosol. L-Citrulline:L-aspartate ligase (AMP-forming), encoded by (S_ischiensis_contig41_12554_1) or (S_ischiensis_contig41_12555_1) or (S_ischiensis_contig41_12555_1 and S_ischiensis_contig41_12554_1).